CTP biosynthesis via de novo pathway in Vibrio ouci

Class: Pyrimidine metabolism. Proteins placed by automatic annotation (unreviewed entries).

Sub-pathway: UDP from UMP (UMPK route)
Step 1 of 1: UMP kinase (EC 2.7.4.22). Genes: pyrH (ELS82_15560, A0A4Y8WCW7)
  UMP + ATP = UDP + ADP [RHEA:24400]

Sub-pathway: CTP from UDP
Step 2 of 2: CTP synthase (glutamine hydrolyzing) (EC 6.3.4.2). Genes: pyrG (ELS82_10335, A0A4Y8WG90)
  UTP + L-glutamine + ATP + H2O = CTP + L-glutamate + ADP + phosphate + 2 H(+) [RHEA:26426]
  L-glutamine + H2O = L-glutamate + NH4(+) [RHEA:15889]
  UTP + NH4(+) + ATP = CTP + ADP + phosphate + 2 H(+) [RHEA:16597]
